Pathway: Ras signaling pathway - Orcinus orca (killer whale)
KEGG pathway oor04014
Organism: Orcinus orca (killer whale) (Eukaryotes > Animals > Mammals > Artiodactyla)
Projected from a reference pathway through KEGG orthologs, so not all of it need apply to this organism.
Class: Environmental Information Processing > Signal transduction

The Ras proteins are GTPases that function as molecular switches for signaling pathways regulating cell proliferation, survival, growth, migration, differentiation or cytoskeletal dynamism. Ras proteins transduce signals from extracellular growth factors by cycling between inactive GDP-bound and active GTP-bound states. The exchange of GTP for GDP on RAS is regulated by guanine nucleotide exchange factors (GEFs) and GTPase-activating proteins (GAPs). Activated RAS (RAS-GTP) regulates multiple cellular functions through effectors including Raf, phosphatidylinositol 3-kinase (PI3K) and Ral guanine nucleotide-dissociation stimulator (RALGDS).

Interactions and regulation (reference wiring, genes placed by orthology)
* Key: -> activation, -| inhibition, => induced expression, =| repressed expression, --- binding, -+- dissociation, ..> indirect effect, -/- lost interaction, ... state change.
* GDP --- HRAS group (HRAS, KRAS, NRAS, MRAS, RRAS, RRAS2, 101271947 [HRAS])
* NF1 -> HRAS group
* HRAS group -> RASSF1; RASSF5; TIAM1; PIK3CA group (PIK3CA, PIK3CD, PIK3CB, PIK3R3, PIK3R2, PIK3R1); AFDN; RAF1; RALGDS; RGL1; RGL2/101284237 [RGL2]; PLCE1; RIN1; RALBP1
* HRAS group -| BRAP; RAPGEF5
* RASSF5 -> STK4
* RASSF1 -> STK4; TIAM1
* RASSF1 --- RASSF5
* STK4 --- STK4
* TIAM1 -> RAC1/RAC2/RAC3
* RAC1/RAC2/RAC3 -> PAK1 group (PAK1, PAK2, PAK3, PAK4, PAK5, PAK6); RHOA
* PIK3CA group -> RAC1/RAC2/RAC3
* PIK3CA group -> Phosphatidylinositol-3,4,5-trisphosphate
* Phosphatidylinositol-3,4,5-trisphosphate -> TIAM1; AKT2/AKT1/AKT3
* AKT2/AKT1/AKT3 -> IKBKG/CHUK/IKBKB
* AKT2/AKT1/AKT3 -| BAD; RALGAPA2/RALGAPA1/RALGAPB (phosphorylation)
* AKT2/AKT1/AKT3 -| FOXO4
* BAD -| BCL2L1
* IKBKG/CHUK/IKBKB -> NFKB1/RELA
* RALGAPA2/RALGAPA1/RALGAPB -| RALA/RALB
* RALA/RALB -> MAPK10/MAPK8/MAPK9; EXOC2; PLD2/PLD1; RALBP1
* EXOC2 -> TBK1
* TBK1 -> REL
* RALBP1 -> CDC42; RAC1/RAC2/RAC3
* CDC42 -> MAPK10/MAPK8/MAPK9
* FOXO4 -> FASLG
* RGL2/101284237 [RGL2] -> RALA/RALB
* RGL1 -> RALA/RALB
* RALGDS -> RALA/RALB
* RAF1 -> MAP2K1/MAP2K2 (phosphorylation)
* MAP2K1/MAP2K2 -> MAPK1/MAPK3 (phosphorylation)
* MAPK1/MAPK3 -> PLA1A group (PLA1A, PLA2G12B, PLA2G2F, PLA2G3, PLA2G1B, PLA2G12A, PLA2G4F, PLA2G4E, PLA2G4A, PLA2G4D, PLA2G4B, PLA2G6, 101271114 [PLA2G], 101271361 [PLA2G], 101285862 [PLA2G], 101289960 [PLA2G], 101288356 [PLA2G16]); ELK1; ETS1/ETS2
* RAPGEF5 -> RAP1A/RAP1B
* BRAP -| KSR1/KSR2
* PLCE1 -> Diacylglycerol; D-myo-Inositol 1,4,5-trisphosphate
* Diacylglycerol -> PRKCA/PRKCB/PRKCG
* RALBP1 -> ARF6
* ARF6 -> RAC1
* RIN1 -> ABL1/ABL2; RAB5A group (RAB5A, RAB5B, RAB5C, 101275059 [RAB5A])
* RASA1 group (RASA1, RASA2, RASA3, RASA4B, SYNGAP1, RASAL1, RASAL2, RASAL3) -> HRAS group
* EGF group (EGF, TGFA, FGF1, FGF2, FGF20, FGF4, FGF3, FGF16, FGF6, FGF18, FGF22, FGF5, FGF10, FGF9, FGF17, FGF8, FGF7, FGF19, FGF21, FGF23, NGF, BDNF, NTF3, NTF4, INS, IGF1, IGF2, PDGFA, PDGFB, PDGFC, PDGFD, CSF1, KITLG, FLT3LG, VEGFA, VEGFB, PGF, VEGFD, VEGFC, HGF, ANGPT1, ANGPT2, ANGPT4, EFNA5, EFNA1, EFNA3, EFNA4, EFNA2, 101277587 [KITLG]) -> EGFR group (EGFR, FGFR1, FGFR2, FGFR3, FGFR4, NGFR, NTRK1, NTRK2, INSR, IGF1R, PDGFRA, PDGFRB, CSF1R, KIT, FLT3, FLT1, FLT4, KDR, MET, TEK, EPHA2)
* EGFR group -> SHC1 group (SHC1, SHC2, SHC3, SHC4)
* SHC1 group --- GRB2
* GRB2 --- GAB1/GAB2; PTPN11
* GRB2 -> SOS2/SOS1/105748221 [SOS]
* SOS2/SOS1/105748221 [SOS] -> HRAS group
* HTR7 -> GNB1 group (GNB1, GNB2, GNB3, GNB4, GNB5, GNG2, GNG3, GNG4, GNG5, GNG7, GNG8, GNG10, GNG11, GNG12, GNG13, GNGT1, GNGT2, 101276063 [GNG5], 117197871 [GNG5], 117202794 [GNG5], 117202637 [GNG10])
* HTR7 -> 3',5'-Cyclic AMP; Calcium cation (indirect effect)
* 3',5'-Cyclic AMP -> PRKACA/PRKACB
* PRKACA/PRKACB -> RASGRF1/RASGRF2 (phosphorylation)
* RASGRF1/RASGRF2 -> HRAS group
* GNB1 group -> RASGRF1/RASGRF2
* Calcium cation -> CALM2 group (CALM2, CALML6, CALM3, CALM1, 101282017 [CALM], 101284096 [CALM], 105748632 [CALM], 125961823 [CALM], 125961824 [CALM], 125961825 [CALM], 125961826 [CALM], 125961827 [CALM], 125961828 [CALM])
* CALM2 group -> RASGRF1/RASGRF2
* 101286910 [ZAP70] -> LAT
* LAT -> PLCG1/PLCG2
* PLCG1/PLCG2 -> Diacylglycerol
* Diacylglycerol -> RASGRP1 group (RASGRP1, RASGRP2, RASGRP3, RASGRP4) (indirect effect)
* RASGRP1 group -> HRAS group
* GTP --- HRAS group
* SHOC2 --- HRAS group; RAF1
* SOS2/SOS1/105748221 [SOS] -> KRAS group (HRAS, KRAS, NRAS, 101271947 [HRAS]); MRAS
* MRAS -> RASSF5; PIK3CA group; AFDN; RAPGEF5
* KRAS group -> RASSF5; TIAM1; PIK3CA group; AFDN; RAF1; BRAP; RALGDS; PLCE1; RIN1
* RASGRP1 group -> KRAS group
* RASGRF1 -> KRAS group; MRAS; RRAS
* RRAS -> RASSF5; PIK3CA group; RAF1; RALGDS; PLCE1; RALBP1

Genes
* PIK3CA (101278075): phosphatidylinositol 4,5-bisphosphate 3-kinase catalytic subunit alpha isoform [K00922; EC 2.7.1.153]
* PIK3CD (101278974): phosphatidylinositol 4,5-bisphosphate 3-kinase catalytic subunit delta isoform isoform X2 [K00922; EC 2.7.1.153]
* PIK3CB (101283011): phosphatidylinositol 4,5-bisphosphate 3-kinase catalytic subunit beta isoform isoform X1 [K00922; EC 2.7.1.153]
* PLA2G12B (101269636): group XIIB secretory phospholipase A2-like protein isoform X1 [K01047; EC 3.1.1.4]
* 101271114: phospholipase A2 group V isoform X1 [K01047; EC 3.1.1.4]
* 101271361: group IID secretory phospholipase A2 [K01047; EC 3.1.1.4]
* PLA2G2F (101271607): LOW QUALITY PROTEIN: group IIF secretory phospholipase A2 [K01047; EC 3.1.1.4]
* PLA2G3 (101274156): group 3 secretory phospholipase A2 isoform X1 [K01047; EC 3.1.1.4]
* PLA2G1B (101282600): phospholipase A2 [K01047; EC 3.1.1.4]
* PLA2G12A (101284911): group XIIA secretory phospholipase A2 [K01047; EC 3.1.1.4]
* 101285862: group IIE secretory phospholipase A2 isoform X1 [K01047; EC 3.1.1.4]
* 101289960: group 10 secretory phospholipase A2 [K01047; EC 3.1.1.4]
* PLD2 (101278706): phospholipase D2 [K01115; EC 3.1.4.4]
* PLD1 (101284082): phospholipase D1 isoform X6 [K01115; EC 3.1.4.4]
* PLCG1 (101281412): 1-phosphatidylinositol 4,5-bisphosphate phosphodiesterase gamma-1 isoform X1 [K01116; EC 3.1.4.11]
* BAD (101274967): bcl2-associated agonist of cell death [K02158]
* CALM2 (101273078): calmodulin-2 [K02183]
* CALML6 (101278649): calmodulin-like protein 6 [K02183]
* CALM3 (101279979): calmodulin-3 [K02183]
* 101282017: calmodulin-alpha-like isoform X1 [K02183]
* 101284096: calmodulin-1-like [K02183]
* CALM1 (101285814): calmodulin-1 [K02183]
* 105748632: LOW QUALITY PROTEIN: myosin light chain 1, skeletal muscle isoform-like [K02183]
* 125961823: calmodulin-1-like [K02183]
* 125961824: calmodulin-1-like [K02183]
* 125961825: calmodulin-1-like [K02183]
* 125961826: calmodulin-1-like [K02183]
* 125961827: calmodulin-1-like [K02183]
* 125961828: calmodulin-1-like [K02183]
* NFKB1 (101279857): nuclear factor NF-kappa-B p105 subunit isoform X1 [K02580]
* NGF (101277874): beta-nerve growth factor [K02582]
* NGFR (101283550): tumor necrosis factor receptor superfamily member 16 [K02583]
* PIK3R3 (101277568): phosphatidylinositol 3-kinase regulatory subunit gamma isoform X1 [K02649]
* PIK3R2 (101281352): phosphatidylinositol 3-kinase regulatory subunit beta isoform X2 [K02649]
* PIK3R1 (101285437): phosphatidylinositol 3-kinase regulatory subunit alpha isoform X1 [K02649]
* PRKCA (101276350): protein kinase C alpha type [K02677; EC 2.7.11.13]
* ETS1 (101285884): protein C-ets-1 isoform X2 [K02678]
* 101271947: GTPase HRas-like isoform X4 [K02833]
* HRAS (101286301): GTPase HRas isoform X2 [K02833]
* SOS2 (101284580): son of sevenless homolog 2 isoform X2 [K03099]
* SOS1 (101286587): son of sevenless homolog 1 isoform X1 [K03099]
* 105748221: son of sevenless [K03099]
* NTRK1 (101273503): high affinity nerve growth factor receptor isoform X1 [K03176; EC 2.7.10.1]
* HTR7 (101272540): 5-hydroxytryptamine receptor 7 isoform X2 [K04163]
* PRKACA (101272376): cAMP-dependent protein kinase catalytic subunit alpha [K04345; EC 2.7.11.11]
* PRKACB (101273911): cAMP-dependent protein kinase catalytic subunit beta isoform X1 [K04345; EC 2.7.11.11]
* GNG12 (101281533): guanine nucleotide-binding protein G(I)/G(S)/G(O) subunit gamma-12 [K04347]
* RASGRF1 (101287327): Ras-specific guanine nucleotide-releasing factor 1 [K04349]
* RASGRP1 (101284173): RAS guanyl-releasing protein 1 [K04350]
* RASA1 (101275044): ras GTPase-activating protein 1 isoform X2 [K04352]
* RAP1A (101287340): ras-related protein Rap-1A isoform X1 [K04353]
* BDNF (101281702): brain-derived neurotrophic factor isoform X2 [K04355]
* NTF3 (101277461): neurotrophin-3 [K04356]
* EGF (101283152): pro-epidermal growth factor [K04357]
* FGF20 (101273136): fibroblast growth factor 20 [K04358]
* FGF4 (101273794): fibroblast growth factor 4 [K04358]
* FGF3 (101274052): LOW QUALITY PROTEIN: fibroblast growth factor 3 [K04358]
* FGF16 (101274700): fibroblast growth factor 16 [K04358]
* FGF6 (101275198): fibroblast growth factor 6 [K04358]
* FGF18 (101276595): fibroblast growth factor 18 [K04358]
* FGF22 (101279631): LOW QUALITY PROTEIN: fibroblast growth factor 22 [K04358]
* FGF5 (101281106): fibroblast growth factor 5 [K04358]
* FGF10 (101281389): fibroblast growth factor 10 [K04358]
* FGF9 (101284280): fibroblast growth factor 9 [K04358]
* FGF17 (101287893): fibroblast growth factor 17 [K04358]
* FGF8 (101287969): fibroblast growth factor 8 isoform X1 [K04358]
* FGF7 (101288260): fibroblast growth factor 7 [K04358]
* PDGFA (101287211): platelet-derived growth factor subunit A isoform X1 [K04359]
* NTRK2 (101281465): BDNF/NT-3 growth factors receptor isoform X4 [K04360; EC 2.7.10.1]
* EGFR (101275398): epidermal growth factor receptor isoform X2 [K04361; EC 2.7.10.1]
* FGFR1 (101279623): fibroblast growth factor receptor 1 isoform X3 [K04362; EC 2.7.10.1]
* PDGFRA (101269459): platelet-derived growth factor receptor alpha [K04363; EC 2.7.10.1]
* GRB2 (101271441): growth factor receptor-bound protein 2 [K04364]
* RAF1 (101272984): RAF proto-oncogene serine/threonine-protein kinase isoform X1 [K04366; EC 2.7.11.1]
* MAP2K1 (101286388): dual specificity mitogen-activated protein kinase kinase 1 [K04368; EC 2.7.12.2]
* MAP2K2 (101287162): dual specificity mitogen-activated protein kinase kinase 2 isoform X1 [K04369; EC 2.7.12.2]
* MAPK1 (101273287): mitogen-activated protein kinase 1 isoform X1 [K04371; EC 2.7.11.24]
* MAPK3 (101289394): mitogen-activated protein kinase 3 [K04371; EC 2.7.11.24]
* ELK1 (101272639): ETS domain-containing protein Elk-1 [K04375]
* FASLG (101272436): tumor necrosis factor ligand superfamily member 6 [K04389]
* RAC1 (101274018): ras-related C3 botulinum toxin substrate 1 isoform X3 [K04392]
* CDC42 (101270289): cell division control protein 42 homolog isoform X1 [K04393]
* PAK1 (101288086): serine/threonine-protein kinase PAK 1 isoform X2 [K04409; EC 2.7.11.1]
* PAK2 (101272383): serine/threonine-protein kinase PAK 2 isoform X1 [K04410; EC 2.7.11.1]
* STK4 (101269962): LOW QUALITY PROTEIN: serine/threonine-protein kinase 4 [K04411]
* MAPK10 (101277656): mitogen-activated protein kinase 10 isoform X4 [K04440; EC 2.7.11.24]
* MAPK8 (101281228): mitogen-activated protein kinase 8 isoform X2 [K04440; EC 2.7.11.24]
* MAPK9 (101287701): mitogen-activated protein kinase 9 isoform X5 [K04440; EC 2.7.11.24]
* AKT2 (101272095): RAC-beta serine/threonine-protein kinase isoform X1 [K04456; EC 2.7.11.1]
* AKT1 (101273316): RAC-alpha serine/threonine-protein kinase isoform X2 [K04456; EC 2.7.11.1]
* AKT3 (101288103): RAC-gamma serine/threonine-protein kinase isoform X2 [K04456; EC 2.7.11.1]
* CHUK (101281072): inhibitor of nuclear factor kappa-B kinase subunit alpha isoform X1 [K04467; EC 2.7.11.10]
* RHOA (101273830): transforming protein RhoA [K04513]
* INS (101278494): insulin [K04526]
* INSR (101283355): insulin receptor isoform X1 [K04527; EC 2.7.10.1]
* GNB1 (101282575): guanine nucleotide-binding protein G(I)/G(S)/G(T) subunit beta-1 [K04536]
* GNB2 (101277504): guanine nucleotide-binding protein G(I)/G(S)/G(T) subunit beta-2 [K04537]
* GNB4 (101277343): guanine nucleotide-binding protein subunit beta-4 isoform X1 [K04538]
* GNB5 (101270085): guanine nucleotide-binding protein subunit beta-5 isoform X2 [K04539]
* GNG3 (101282693): guanine nucleotide-binding protein G(I)/G(S)/G(O) subunit gamma-3 [K04540]
* GNG4 (101271265): guanine nucleotide-binding protein G(I)/G(S)/G(O) subunit gamma-4 [K04541]
* 101276063: guanine nucleotide-binding protein G(I)/G(S)/G(O) subunit gamma-5 [K04542]
* 117197871: guanine nucleotide-binding protein G(I)/G(S)/G(O) subunit gamma-5 [K04542]
* GNG5 (117202102): guanine nucleotide-binding protein G(I)/G(S)/G(O) subunit gamma-5 [K04542]
* 117202794: guanine nucleotide-binding protein G(I)/G(S)/G(O) subunit gamma-5 [K04542]
* GNG7 (117198830): guanine nucleotide-binding protein G(I)/G(S)/G(O) subunit gamma-7 [K04543]
* GNG8 (117201789): guanine nucleotide-binding protein G(I)/G(S)/G(O) subunit gamma-8 [K04544]
* GNG10 (105747741): guanine nucleotide-binding protein G(I)/G(S)/G(O) subunit gamma-10 [K04545]
* 117202637: guanine nucleotide-binding protein G(I)/G(S)/G(O) subunit gamma-10 [K04545]
* GNG11 (101290360): guanine nucleotide-binding protein G(I)/G(S)/G(O) subunit gamma-11 [K04546]
* GNG13 (117201513): guanine nucleotide-binding protein G(I)/G(S)/G(O) subunit gamma-13 [K04547]
* GNGT1 (101269282): guanine nucleotide-binding protein G(T) subunit gamma-T1 [K04548]
* GNGT2 (117197734): guanine nucleotide-binding protein G(I)/G(S)/G(O) subunit gamma-T2 [K04549]
* BCL2L1 (101288063): bcl-2-like protein 1 isoform X1 [K04570]
* RELA (101270342): transcription factor p65 isoform X1 [K04735]
* IGF1R (101281976): insulin-like growth factor 1 receptor isoform X4 [K05087; EC 2.7.10.1]
* PDGFRB (101272795): platelet-derived growth factor receptor beta isoform X1 [K05089; EC 2.7.10.1]
* CSF1R (101273049): macrophage colony-stimulating factor 1 receptor isoform X1 [K05090; EC 2.7.10.1]
* KIT (101269214): mast/stem cell growth factor receptor Kit isoform X4 [K05091; EC 2.7.10.1]
* FLT3 (101278112): receptor-type tyrosine-protein kinase FLT3 isoform X1 [K05092; EC 2.7.10.1]
* FGFR2 (101272068): fibroblast growth factor receptor 2 isoform X3 [K05093; EC 2.7.10.1]
* FGFR3 (101273169): fibroblast growth factor receptor 3 isoform X6 [K05094; EC 2.7.10.1]
* FGFR4 (101280121): fibroblast growth factor receptor 4 isoform X1 [K05095; EC 2.7.10.1]
* FLT1 (101277470): vascular endothelial growth factor receptor 1 isoform X1 [K05096; EC 2.7.10.1]
* FLT4 (101272910): vascular endothelial growth factor receptor 3 isoform X1 [K05097; EC 2.7.10.1]
* KDR (101290288): vascular endothelial growth factor receptor 2 isoform X1 [K05098; EC 2.7.10.1]
* MET (101280136): hepatocyte growth factor receptor isoform X1 [K05099; EC 2.7.10.1]
* EPHA2 (101275767): ephrin type-A receptor 2 isoform X4 [K05103; EC 2.7.10.1]
* TEK (101280154): angiopoietin-1 receptor isoform X1 [K05121; EC 2.7.10.1]
* GRIN1 (101278622): glutamate receptor ionotropic, NMDA 1 isoform X4 [K05208]
* GRIN2A (101270526): glutamate receptor ionotropic, NMDA 2A [K05209]
* GRIN2B (101285554): glutamate receptor ionotropic, NMDA 2B [K05210]
* TBK1 (101290315): serine/threonine-protein kinase TBK1 [K05410; EC 2.7.11.10]
* VEGFA (101279969): vascular endothelial growth factor A isoform X3 [K05448]
* VEGFD (101284490): vascular endothelial growth factor D [K05449]
* VEGFC (101286312): vascular endothelial growth factor C isoform X1 [K05449]
* PDGFC (101278539): platelet-derived growth factor C isoform X1 [K05450]
* PDGFD (101290342): platelet-derived growth factor D isoform X1 [K05450]
* CSF1 (101278934): macrophage colony-stimulating factor 1 isoform X1 [K05453]
* FLT3LG (101278970): fms-related tyrosine kinase 3 ligand isoform X2 [K05454]
* IGF1 (101269950): insulin-like growth factor I isoform X2 [K05459]
* HGF (101273491): hepatocyte growth factor isoform X2 [K05460]
* KITLG (101277409): kit ligand isoform X3 [K05461]
* 101277587: kit ligand-like [K05461]
* EFNA5 (101270772): ephrin-A5 isoform X1 [K05462]
* EFNA1 (101273504): ephrin-A1 isoform X4 [K05462]
* EFNA3 (101273928): ephrin-A3 isoform X1 [K05462]
* EFNA4 (101274162): ephrin-A4 isoform X2 [K05462]
* EFNA2 (101289545): ephrin-A2 [K05462]
* ANGPT1 (101278123): angiopoietin-1 isoform X1 [K05465]
* ANGPT2 (101283781): angiopoietin-2 isoform X2 [K05466]
* ANGPT4 (101282730): angiopoietin-4 [K05467]
* AFDN (101272883): afadin isoform X1 [K05702]
* TIAM1 (101280455): rho guanine nucleotide exchange factor TIAM1 isoform X1 [K05731]
* PAK3 (101272214): serine/threonine-protein kinase PAK 3 [K05733; EC 2.7.11.1]
* PAK4 (101278812): serine/threonine-protein kinase PAK 4 [K05734; EC 2.7.11.1]
* PAK6 (101288739): serine/threonine-protein kinase PAK 6 [K05735; EC 2.7.11.1]
* PAK5 (101271942): serine/threonine-protein kinase PAK 5 [K05736; EC 2.7.11.1]
* PLCG2 (101285216): 1-phosphatidylinositol 4,5-bisphosphate phosphodiesterase gamma-2 [K05859; EC 3.1.4.11]
* PLCE1 (101280643): 1-phosphatidylinositol 4,5-bisphosphate phosphodiesterase epsilon-1 [K05860; EC 3.1.4.11]
* SHC1 (101276908): SHC-transforming protein 1 isoform X2 [K06279]
* ABL1 (101281151): tyrosine-protein kinase ABL1 isoform X1 [K06619; EC 2.7.10.2]
* IKBKB (101285763): inhibitor of nuclear factor kappa-B kinase subunit beta isoform X1 [K07209; EC 2.7.11.10]
* IKBKG (101272428): NF-kappa-B essential modulator isoform X1 [K07210]
* PTPN11 (101288182): tyrosine-protein phosphatase non-receptor type 11 isoform X5 [K07293; EC 3.1.3.48]
* 101286910: tyrosine-protein kinase ZAP-70 isoform X1 [K07360; EC 2.7.10.2]
* LAT (101270618): linker for activation of T-cells family member 1 isoform X1 [K07362]
* GNB3 (101286052): guanine nucleotide-binding protein G(I)/G(S)/G(T) subunit beta-3 [K07825]
* GNG2 (101270764): guanine nucleotide-binding protein G(I)/G(S)/G(O) subunit gamma-2 [K07826]
* KRAS (101281897): GTPase KRas isoform X2 [K07827]
* NRAS (101276138): GTPase NRas [K07828]
* RRAS (101273601): ras-related protein R-Ras [K07829]
* RRAS2 (101271542): ras-related protein R-Ras2 isoform X2 [K07830]
* MRAS (101281431): Ras-related protein M-Ras [K07831]
* RALA (101274228): ras-related protein Ral-A isoform X1 [K07834]
* RALB (101279735): ras-related protein Ral-B isoform X2 [K07835]
* RAP1B (101284281): ras-related protein Rap-1b [K07836]
* RAC2 (101269741): ras-related C3 botulinum toxin substrate 2 isoform X1 [K07860]
* RAC3 (101278177): ras-related C3 botulinum toxin substrate 3 isoform X1 [K07861]
* RAB5A (101273864): ras-related protein Rab-5A isoform X1 [K07887]
* 101275059: ras-related protein Rab-5A-like [K07887]
* RAB5B (101289329): ras-related protein Rab-5B isoform X1 [K07888]
* RAB5C (101279258): ras-related protein Rab-5C [K07889]
* ARF6 (101283907): ADP-ribosylation factor 6 [K07941]
* RASSF5 (101273231): Ras association domain-containing protein 5 [K08015]
* RAPGEF5 (101282025): Rap guanine nucleotide exchange factor 5 [K08019]
* NF1 (101282136): neurofibromin 1 [K08052]
* RASA2 (101278348): Ras GTPase-activating protein 2 [K08053]
* GAB2 (101269992): GRB2-associated-binding protein 2 isoform X1 [K08091]
* RALGDS (101280055): ral guanine nucleotide dissociation stimulator [K08732]
* RALBP1 (101275611): ralA-binding protein 1 isoform X2 [K08773]
* TGFA (101281424): protransforming growth factor alpha isoform X1 [K08774]
* ABL2 (101281891): tyrosine-protein kinase ABL2 isoform X1 [K08887; EC 2.7.10.2]
* REL (101272387): proto-oncogene c-Rel [K09254]
* GAB1 (101286927): GRB2-associated-binding protein 1 isoform X2 [K09593]
* RASSF1 (101278548): ras association domain-containing protein 1 isoform X1 [K09850]
* BRAP (101288422): BRCA1-associated protein isoform X1 [K10632; EC 2.3.2.27]
* RASGRF2 (101286231): Ras-specific guanine nucleotide-releasing factor 2 [K12326]
* FOXO4 (101287154): forkhead box protein O4 [K12358]
* RASGRP2 (101278371): RAS guanyl-releasing protein 2 isoform X4 [K12361]
* RASGRP3 (101289392): RAS guanyl-releasing protein 3 [K12362]
* RASGRP4 (101277798): RAS guanyl-releasing protein 4 [K12363]
* RASA3 (101274765): Ras GTPase-activating protein 3 [K12380]
* NTF4 (101283741): neurotrophin-4 [K12457]
* PLA1A (101281354): phospholipase A1 member A isoform X1 [K13618; EC 3.1.1.111]
* IGF2 (101278742): insulin-like growth factor II isoform X1 [K13769]
* KSR1 (101281478): kinase suppressor of Ras 1 isoform X1 [K14958]
* PLA2G4F (101269805): cytosolic phospholipase A2 zeta [K16342; EC 3.1.1.4]
* PLA2G4E (101270052): cytosolic phospholipase A2 epsilon isoform X1 [K16342; EC 3.1.1.4]
* PLA2G4A (101270543): cytosolic phospholipase A2 isoform X1 [K16342; EC 3.1.1.4]
* PLA2G4D (101286206): cytosolic phospholipase A2 delta isoform X1 [K16342; EC 3.1.1.4]
* PLA2G4B (117195357): cytosolic phospholipase A2 beta isoform X1 [K16342; EC 3.1.1.4]
* PLA2G6 (101277123): 85/88 kDa calcium-independent phospholipase A2 isoform X3 [K16343; EC 3.1.1.4]
* 101288356: phospholipase A and acyltransferase 3 isoform X2 [K16817; EC 3.1.1.32, 3.1.1.4]
* VEGFB (101272980): vascular endothelial growth factor B isoform X2 [K16858]
* PGF (101284353): placenta growth factor isoform X4 [K16859]
* PDGFB (101281603): platelet-derived growth factor subunit B isoform X2 [K17386]
* SHC2 (101275665): SHC-transforming protein 2 isoform X1 [K17447]
* SHC3 (101280480): SHC-transforming protein 3 isoform X2 [K17448]
* SHC4 (101289594): SHC-transforming protein 4 isoform X4 [K17449]
* RASA4B (101290451): Ras GTPase-activating protein 4 [K17630]
* SYNGAP1 (101281889): Ras/Rap GTPase-activating protein SynGAP [K17631]
* RASAL1 (101278358): RAS protein activator-like 1 [K17632]
* RASAL2 (101280060): RAS protein activator-like 2 [K17633]
* RASAL3 (101276111): RAS protein activator-like 3 [K17634]
* RGL1 (101285276): ral guanine nucleotide dissociation stimulator-like 1 [K17635]
* 101284237: ral guanine nucleotide dissociation stimulator-like 2 [K17636]
* RGL2 (101284571): ral guanine nucleotide dissociation stimulator-like 2 [K17636]
* EXOC2 (101270080): exocyst complex component 2 isoform X1 [K17637]
* RIN1 (101279104): ras and Rab interactor 1 isoform X1 [K17638]
* FGF1 (101277714): fibroblast growth factor 1 isoform X2 [K18496]
* FGF2 (101280803): fibroblast growth factor 2 [K18497]
* KSR2 (101273315): kinase suppressor of Ras 2 [K18529; EC 2.7.11.1]
* SHOC2 (101270687): leucine-rich repeat protein SHOC2 [K19613]
* PRKCB (101277002): protein kinase C beta type isoform X1 [K19662; EC 2.7.11.13]
* PRKCG (101276418): protein kinase C gamma type isoform X1 [K19663; EC 2.7.11.13]
* ETS2 (101272982): protein C-ets-2 isoform X1 [K21932]
* FGF23 (101281525): fibroblast growth factor 23 [K22428]
* FGF21 (101287388): fibroblast growth factor 21 [K22429]
* FGF19 (101272704): fibroblast growth factor 19 [K22603]
* RALGAPA2 (101282649): ral GTPase-activating protein subunit alpha-2 [K25768]
* RALGAPA1 (101290205): ral GTPase-activating protein subunit alpha-1 isoform X7 [K25768]
* RALGAPB (101278243): ral GTPase-activating protein subunit beta isoform X3 [K25769]
